# Chloroalkane and chloroalkene degradation - Erwinia rhapontici
KEGG pathway erp00625
Organism: Erwinia rhapontici (Prokaryotes > Bacteria > Enterobacteria > Erwinia)
Genes are placed on KEGG's reference pathway by orthology. The organism may not use every step.
Class: Metabolism > Xenobiotics biodegradation and metabolism

Reactions
* Chloroacetaldehyde => Chloroacetic acid. Chloroacetaldehyde + NAD+ + H2O <=> Chloroacetic acid + NADH + H+ (R05286, EC 1.2.1.3). Catalysed by aldehyde dehydrogenase (NAD+): LJN55_09530.
* Chloroacetic acid => Glycolate. Chloroacetic acid + H2O <=> Glycolate + Hydrochloric acid (R05287, EC 3.8.1.2). Catalysed by 2-haloacid dehalogenase: LJN55_09535.
* trans-3-Chloro-2-propene-1-ol => trans-3-Chloroallyl aldehyde. trans-3-Chloro-2-propene-1-ol + NAD+ <=> trans-3-Chloroallyl aldehyde + NADH + H+ (R05233, EC 1.1.1.1). Catalysed by S-(hydroxymethyl)glutathione dehydrogenase / alcohol dehydrogenase: LJN55_15515; acetaldehyde dehydrogenase / alcohol dehydrogenase: adhE (LJN55_12855); alcohol dehydrogenase, propanol-preferring: adhP (LJN55_11395).
* trans-3-Chloroallyl aldehyde => trans-3-Chloroacrylic acid. trans-3-Chloroallyl aldehyde + H2O <=> trans-3-Chloroacrylic acid + 2 H+ (R05237, EC 1.2.1.3). Catalysed by aldehyde dehydrogenase (NAD+): LJN55_09530.
* cis-3-Chloro-2-propene-1-ol => cis-3-Chloroallyl aldehyde. cis-3-Chloro-2-propene-1-ol + NAD+ <=> cis-3-Chloroallyl aldehyde + NADH + H+ (R05234, EC 1.1.1.1). Catalysed by S-(hydroxymethyl)glutathione dehydrogenase / alcohol dehydrogenase: LJN55_15515; acetaldehyde dehydrogenase / alcohol dehydrogenase: adhE; alcohol dehydrogenase, propanol-preferring: adhP.
* cis-3-Chloroallyl aldehyde => cis-3-Chloroacrylic acid. cis-3-Chloroallyl aldehyde + H2O <=> cis-3-Chloroacrylic acid + 2 H+ (R05238, EC 1.2.1.3). Catalysed by aldehyde dehydrogenase (NAD+): LJN55_09530.
